Organism: Brachybacterium ginsengisoli. Proteins placed by automatic annotation (unreviewed entries).

Sub-pathway: N-formimidoyl-L-glutamate from L-histidine
Step 1 of 3: histidine ammonia-lyase (EC 4.3.1.3). Genes: hutH (CFK41_00690, A0A291GTB8)
  L-histidine = trans-urocanate + NH4(+) [RHEA:21232]
Step 2 of 3: urocanate hydratase (EC 4.2.1.49). Genes: hutU (CFK41_00675, A0A291GTH6)
  4-imidazolone-5-propanoate = trans-urocanate + H2O [RHEA:13101]
Step 3 of 3: imidazolonepropionase (EC 3.5.2.7). Genes: hutI (CFK41_00680, A0A291GTA2)
  4-imidazolone-5-propanoate + H2O = N-formimidoyl-L-glutamate [RHEA:23660]

Sub-pathway: L-glutamate from N-formimidoyl-L-glutamate (hydrolase route)
Step 1 of 1: formimidoylglutamase (EC 3.5.3.8). Genes: hutG (CFK41_00650, A0A291GTC5)
  N-formimidoyl-L-glutamate + H2O = formamide + L-glutamate [RHEA:22492]

Pathway: L-histidine degradation into L-glutamate (amino-acid degradation) in Brachybacterium ginsengisoli.
